Organism: Candidatus Desulfofervidus auxilii. Proteins placed by automatic annotation (unreviewed entries).

Member: 3-deoxy-8-phosphooctulonate synthase (EC 2.5.1.55). Genes: kdsA (HS1_001908, A0A7U4QLS7)
  D-arabinose 5-phosphate + phosphoenolpyruvate + H2O = 3-deoxy-alpha-D-manno-2-octulosonate-8-phosphate + phosphate [RHEA:14053]

Pathway: lipopolysaccharide biosynthesis (bacterial outer membrane biogenesis) in Candidatus Desulfofervidus auxilii.
